Thiamine diphosphate biosynthesis in Kitasatospora setae KM-6054

Class: Cofactor biosynthesis. Proteins placed by automatic annotation (unreviewed entries).

Sub-pathway: 4-amino-2-methyl-5-diphosphomethylpyrimidine from 5-amino-1-(5-phospho-D-ribosyl)imidazole
Step 2 of 3: hydroxymethylpyrimidine kinase (EC 2.7.1.49); phosphooxymethylpyrimidine kinase (EC 2.7.4.7). Genes: thiD (KSE_51550, E4NHF4)
  4-amino-5-hydroxymethyl-2-methylpyrimidine + ATP = 4-amino-2-methyl-5-(phosphooxymethyl)pyrimidine + ADP + H(+) [RHEA:23096]
  4-amino-2-methyl-5-(phosphooxymethyl)pyrimidine + ATP = 4-amino-2-methyl-5-(diphosphooxymethyl)pyrimidine + ADP [RHEA:19893]

Sub-pathway: thiamine phosphate from 4-amino-2-methyl-5-diphosphomethylpyrimidine and 4-methyl-5-(2-phosphoethyl)-thiazole
Step 1 of 1: thiamine phosphate synthase (EC 2.5.1.3). Genes: thiE (KSE_21450, E4N9T7)
  4-methyl-5-(2-phosphooxyethyl)-thiazole + 4-amino-2-methyl-5-(diphosphooxymethyl)pyrimidine + H(+) = thiamine phosphate + diphosphate [RHEA:22328]
  2-(2-carboxy-4-methylthiazol-5-yl)ethyl phosphate + 4-amino-2-methyl-5-(diphosphooxymethyl)pyrimidine + 2 H(+) = thiamine phosphate + CO2 + diphosphate [RHEA:47848]
  2-[(2R,5Z)-2-carboxy-4-methylthiazol-5(2H)-ylidene]ethyl phosphate + 4-amino-2-methyl-5-(diphosphooxymethyl)pyrimidine + 2 H(+) = thiamine phosphate + CO2 + diphosphate [RHEA:47844]

Sub-pathway: thiamine diphosphate from thiamine phosphate
Step 1 of 1: thiamine-phosphate kinase (EC 2.7.4.16). Genes: thiL (KSE_51530, E4NHF2)
  thiamine phosphate + ATP = thiamine diphosphate + ADP [RHEA:15913]

Not placed at a step:
Member: glycine oxidase (EC 1.4.3.19). Genes: goxB (KSE_21480, E4N9U0)
  glycine + O2 + H2O = glyoxylate + H2O2 + NH4(+) [RHEA:11532]
Member: phosphomethylpyrimidine synthase (EC 4.1.99.17). Genes: thiC (KSE_39900, E4NEJ9)
  5-amino-1-(5-phospho-beta-D-ribosyl)imidazole + S-adenosyl-L-methionine = 4-amino-2-methyl-5-(phosphooxymethyl)pyrimidine + CO + 5'-deoxyadenosine + formate + L-methionine + 3 H(+) [RHEA:24840]
Member: thiazole synthase (EC 2.8.1.10). Genes: thiG (KSE_21500, E4N9U2)
  [ThiS sulfur-carrier protein]-C-terminal-Gly-aminoethanethioate + 2-iminoacetate + 1-deoxy-D-xylulose 5-phosphate = [ThiS sulfur-carrier protein]-C-terminal Gly-Gly + 2-[(2R,5Z)-2-carboxy-4-methylthiazol-5(2H)-ylidene]ethyl phosphate + 2 H2O + H(+) [RHEA:26297]
Member: aminopyrimidine aminohydrolase (EC 3.5.99.2). Genes: KSE_39800 (E4NEJ0)
  4-amino-5-aminomethyl-2-methylpyrimidine + H2O = 4-amino-5-hydroxymethyl-2-methylpyrimidine + NH4(+) [RHEA:31799]
  thiamine + H2O = 5-(2-hydroxyethyl)-4-methylthiazole + 4-amino-5-hydroxymethyl-2-methylpyrimidine + H(+) [RHEA:17509]
